Organism: Calonectris borealis. Proteins placed by automatic annotation (unreviewed entries).

Member: leukotriene-A4 hydrolase (EC 3.3.2.6). Genes: Lta4h (CALBOR_R07554, A0A7L3XFM9)
  leukotriene A4 + H2O = leukotriene B4 [RHEA:22324]

Pathway: leukotriene B4 biosynthesis (lipid metabolism) in Calonectris borealis.
